CDP-diacylglycerol biosynthesis in Echinococcus multilocularis

Class: Phospholipid metabolism. Proteins placed by automatic annotation (unreviewed entries).

Sub-pathway: CDP-diacylglycerol from sn-glycerol 3-phosphate
Step 3 of 3: phosphatidate cytidylyltransferase (EC 2.7.7.41). Genes: EmuJ_001128500 (A0A068YNF3)
  a 1,2-diacyl-sn-glycero-3-phosphate + CTP + H(+) = a CDP-1,2-diacyl-sn-glycerol + diphosphate [RHEA:16229]

Not placed at a step:
Other members. Genes: EmuJ_000246000 (A0A087W224), MMP37 (A0A1Z4EAW5)
